Transport in Aeromonas bestiarum (part 2 of 2)
Subsystem of Aeromonas_bestiarum_S6_bc6_testmultiplegenomes (TheMEMOLab/SalmonMicrobialGenomeAtlas_SMGA), a genome-scale metabolic model of Aeromonas bestiarum. It holds 163 reactions and 258 genes.
The model file names no subsystems; reactions are grouped by the subsystem or pathway that their identifiers have in BiGG, VMH, KEGG or MetaCyc, so a group may be only a fragment of its pathway.

reaction | equation | compartment | EC | gene rule | PMID
R_rxn05561: Transport of dicarboxylates extracellular | Fumarate [extracellular space] + H+ [extracellular space] ⇌ H+ [cytosol] + Fumarate [cytosol] | several | 2.A.56.-.- | (Aeromonas_bestiarum_S6_bc6__testmultiplegenomes.RAST.CDS.1639 or Aeromonas_bestiarum_S6_bc6__testmultiplegenomes.RAST.CDS.2418) or Aeromonas_bestiarum_S6_bc6__testmultiplegenomes.RAST.CDS.1579 or Aeromonas_bestiarum_S6_bc6__testmultiplegenomes.RAST.CDS.2211 or Aeromonas_bestiarum_S6_bc6__testmultiplegenomes.RAST.CDS.2767 | -
R_rxn05565: D galactarte transport via proton symport reversible | D Galactarate [extracellular space] + H+ [extracellular space] ⇌ H+ [cytosol] + D Galactarate [cytosol] | several | 2.A.3.1.- | Aeromonas_bestiarum_S6_bc6__testmultiplegenomes.RAST.CDS.1080 or Aeromonas_bestiarum_S6_bc6__testmultiplegenomes.RAST.CDS.3907 | -
R_rxn05572: D glucarate transport via proton symport reversible | D-Glucarate [extracellular space] + H+ [extracellular space] ⇌ H+ [cytosol] + D-Glucarate [cytosol] | several | 2.A.3.1.- | Aeromonas_bestiarum_S6_bc6__testmultiplegenomes.RAST.CDS.3907 or Aeromonas_bestiarum_S6_bc6__testmultiplegenomes.RAST.CDS.1080 | -
R_rxn05578: TRANS RXNBWI 115531ce | Glycerol 3-phosphate [extracellular space] + H+ [extracellular space] ⇌ H+ [cytosol] + Glycerol 3-phosphate [cytosol] | several | - | Aeromonas_bestiarum_S6_bc6__testmultiplegenomes.RAST.CDS.1988 | -
R_rxn05582: TRANS RXNBWI 115637cemaizeexpGLY | Glycine [extracellular space] + H+ [extracellular space] ⇌ H+ [cytosol] + Glycine [cytosol] | several | 2.A.3.1.- | unknown gene | -
R_rxn05603: D malate transport in via proton symport | H+ [extracellular space] + D-Malate [extracellular space] ⇌ H+ [cytosol] + D-Malate [cytosol] | several | - | Aeromonas_bestiarum_S6_bc6__testmultiplegenomes.RAST.CDS.2418 or Aeromonas_bestiarum_S6_bc6__testmultiplegenomes.RAST.CDS.1639 | -
R_rxn05605: Maltose permease MAL31 | H+ [extracellular space] + L-Malate [extracellular space] ⇌ H+ [cytosol] + L-Malate [cytosol] | several | 2.A.56.-.- | Aeromonas_bestiarum_S6_bc6__testmultiplegenomes.RAST.CDS.192 or Aeromonas_bestiarum_S6_bc6__testmultiplegenomes.RAST.CDS.2211 or Aeromonas_bestiarum_S6_bc6__testmultiplegenomes.RAST.CDS.2767 | -
R_rxn05608: ATP phosphohydrolase disaccharide importing | ATP [cytosol] + H2O [cytosol] + Maltotriose [extracellular space] → H+ [cytosol] + ADP [cytosol] + Phosphate [cytosol] + Maltotriose [cytosol] | several | 3.6.3.18 | Aeromonas_bestiarum_S6_bc6__testmultiplegenomes.RAST.CDS.119 or Aeromonas_bestiarum_S6_bc6__testmultiplegenomes.RAST.CDS.1967 | -
R_rxn05613: L methionine S oxide transport via ABC system | ATP [cytosol] + H2O [cytosol] + L-Methionine Sulfoxide [extracellular space] → H+ [cytosol] + ADP [cytosol] + Phosphate [cytosol] + L-Methionine Sulfoxide [cytosol] | several | - | Aeromonas_bestiarum_S6_bc6__testmultiplegenomes.RAST.CDS.2709 and (Aeromonas_bestiarum_S6_bc6__testmultiplegenomes.RAST.CDS.292 or Aeromonas_bestiarum_S6_bc6__testmultiplegenomes.RAST.CDS.294) and (Aeromonas_bestiarum_S6_bc6__testmultiplegenomes.RAST.CDS.756 or Aeromonas_bestiarum_S6_bc6__testmultiplegenomes.RAST.CDS.2710) | -
R_rxn05614: L methionine R oxide transport via ABC system | ATP [cytosol] + H2O [cytosol] + L-methionine-R-sulfoxide [extracellular space] → H+ [cytosol] + ADP [cytosol] + Phosphate [cytosol] + L-methionine-R-sulfoxide [cytosol] | several | - | Aeromonas_bestiarum_S6_bc6__testmultiplegenomes.RAST.CDS.2709 and (Aeromonas_bestiarum_S6_bc6__testmultiplegenomes.RAST.CDS.294 or Aeromonas_bestiarum_S6_bc6__testmultiplegenomes.RAST.CDS.292) and (Aeromonas_bestiarum_S6_bc6__testmultiplegenomes.RAST.CDS.2710 or Aeromonas_bestiarum_S6_bc6__testmultiplegenomes.RAST.CDS.756) | -
R_rxn05618: manganese transport in via proton symport | H+ [extracellular space] + Manganese [extracellular space] → H+ [cytosol] + Manganese [cytosol] | several | 2.A.55.-.- | Aeromonas_bestiarum_S6_bc6__testmultiplegenomes.RAST.CDS.2923 | -
R_rxn05625: nitrite transport in via proton symport reversible | H+ [extracellular space] + Nitrite [extracellular space] ⇌ H+ [cytosol] + Nitrite [cytosol] | several | - | Aeromonas_bestiarum_S6_bc6__testmultiplegenomes.RAST.CDS.2101 | -
R_rxn05627: nitrate transport in via proton symport | H+ [extracellular space] + Nitrate [extracellular space] → H+ [cytosol] + Nitrate [cytosol] | several | - | Aeromonas_bestiarum_S6_bc6__testmultiplegenomes.RAST.CDS.2101 | -
R_rxn09001: Nitrate reductase Ubiquinol 8 periplasm | 2 H+ [cytosol] + Nitrate [cytosol] + Ubiquinol-8 [cytosol] → H2O [cytosol] + 2 H+ [extracellular space] + Nitrite [cytosol] + Ubiquinone-8 [cytosol] | several | 1.7.99.4 | (Aeromonas_bestiarum_S6_bc6__testmultiplegenomes.RAST.CDS.2066 and Aeromonas_bestiarum_S6_bc6__testmultiplegenomes.RAST.CDS.2064 and Aeromonas_bestiarum_S6_bc6__testmultiplegenomes.RAST.CDS.2067 and Aeromonas_bestiarum_S6_bc6__testmultiplegenomes.RAST.CDS.2065) or (Aeromonas_bestiarum_S6_bc6__testmultiplegenomes.RAST.CDS.2097 and Aeromonas_bestiarum_S6_bc6__testmultiplegenomes.RAST.CDS.2100 and Aeromonas_bestiarum_S6_bc6__testmultiplegenomes.RAST.CDS.2098 and Aeromonas_bestiarum_S6_bc6__testmultiplegenomes.RAST.CDS.2099) or Aeromonas_bestiarum_S6_bc6__testmultiplegenomes.RAST.CDS.4548 | -
R_rxn09003: Nitrate reductase Menaquinol 8 periplasm | 2 H+ [cytosol] + Nitrate [cytosol] + Menaquinol 8 [cytosol] → H2O [cytosol] + 2 H+ [extracellular space] + Nitrite [cytosol] + Menaquinone 8 [cytosol] | several | - | (Aeromonas_bestiarum_S6_bc6__testmultiplegenomes.RAST.CDS.2099 and Aeromonas_bestiarum_S6_bc6__testmultiplegenomes.RAST.CDS.2098 and Aeromonas_bestiarum_S6_bc6__testmultiplegenomes.RAST.CDS.2097 and Aeromonas_bestiarum_S6_bc6__testmultiplegenomes.RAST.CDS.2100) or Aeromonas_bestiarum_S6_bc6__testmultiplegenomes.RAST.CDS.4548 or (Aeromonas_bestiarum_S6_bc6__testmultiplegenomes.RAST.CDS.3449 or Aeromonas_bestiarum_S6_bc6__testmultiplegenomes.RAST.CDS.4554) | -
R_rxn14427: Nitrate reductase cytochrome c type 2 protons translocated | 3 H+ [extracellular space] + Nitrate [cytosol] + cytcr [cytosol] → H2O [cytosol] + Nitrite [cytosol] + cytcox [cytosol] | several | - | Aeromonas_bestiarum_S6_bc6__testmultiplegenomes.RAST.CDS.2099 or (Aeromonas_bestiarum_S6_bc6__testmultiplegenomes.RAST.CDS.3450 or Aeromonas_bestiarum_S6_bc6__testmultiplegenomes.RAST.CDS.4555) or Aeromonas_bestiarum_S6_bc6__testmultiplegenomes.RAST.CDS.2067 or Aeromonas_bestiarum_S6_bc6__testmultiplegenomes.RAST.CDS.2098 or Aeromonas_bestiarum_S6_bc6__testmultiplegenomes.RAST.CDS.2064 or Aeromonas_bestiarum_S6_bc6__testmultiplegenomes.RAST.CDS.2065 or Aeromonas_bestiarum_S6_bc6__testmultiplegenomes.RAST.CDS.2097 or Aeromonas_bestiarum_S6_bc6__testmultiplegenomes.RAST.CDS.2066 or Aeromonas_bestiarum_S6_bc6__testmultiplegenomes.RAST.CDS.2068 or Aeromonas_bestiarum_S6_bc6__testmultiplegenomes.RAST.CDS.2100 or Aeromonas_bestiarum_S6_bc6__testmultiplegenomes.RAST.CDS.4548 or (Aeromonas_bestiarum_S6_bc6__testmultiplegenomes.RAST.CDS.4554 or Aeromonas_bestiarum_S6_bc6__testmultiplegenomes.RAST.CDS.3449) | -
R_rxn05645: riboflavin transport in via proton symport | H+ [extracellular space] + Riboflavin [extracellular space] ⇌ H+ [cytosol] + Riboflavin [cytosol] | several | - | unknown gene | -
R_rxn05646: L rhamnose transport via proton symport | H+ [extracellular space] + L-Rhamnose [extracellular space] ⇌ H+ [cytosol] + L-Rhamnose [cytosol] | several | - | Aeromonas_bestiarum_S6_bc6__testmultiplegenomes.RAST.CDS.4705 | -
R_rxn05654: Transport of succinate extracellular | H+ [extracellular space] + Succinate [extracellular space] ⇌ H+ [cytosol] + Succinate [cytosol] | several | 2.A.56.-.- | (Aeromonas_bestiarum_S6_bc6__testmultiplegenomes.RAST.CDS.1639 or Aeromonas_bestiarum_S6_bc6__testmultiplegenomes.RAST.CDS.2418) or Aeromonas_bestiarum_S6_bc6__testmultiplegenomes.RAST.CDS.1029 or Aeromonas_bestiarum_S6_bc6__testmultiplegenomes.RAST.CDS.1579 or Aeromonas_bestiarum_S6_bc6__testmultiplegenomes.RAST.CDS.2211 or Aeromonas_bestiarum_S6_bc6__testmultiplegenomes.RAST.CDS.2767 | -
R_rxn05663: TRANS RXNBWI 115637cemaizeexpTRP | H+ [extracellular space] + L-Tryptophan [extracellular space] ⇌ H+ [cytosol] + L-Tryptophan [cytosol] | several | 2.A.3.1.- | (Aeromonas_bestiarum_S6_bc6__testmultiplegenomes.RAST.CDS.3569 or Aeromonas_bestiarum_S6_bc6__testmultiplegenomes.RAST.CDS.3566) or Aeromonas_bestiarum_S6_bc6__testmultiplegenomes.RAST.CDS.743 | -
R_rxn05681: 2 dehydro 3 deoxy D gluconate transport via proton symport reversible | 2-Dehydro-3-deoxy-D-gluconate [extracellular space] + H+ [extracellular space] ⇌ H+ [cytosol] + 2-Dehydro-3-deoxy-D-gluconate [cytosol] | several | - | Aeromonas_bestiarum_S6_bc6__testmultiplegenomes.RAST.CDS.309 | -
R_rxn08070: Adenosylcobalamin transport via ABC system periplasm | ATP [cytosol] + H2O [cytosol] + Adenosylcobalamin [extracellular space] → H+ [cytosol] + ADP [cytosol] + Phosphate [cytosol] + Adenosylcobalamin [cytosol] | several | 3.6.3.33 | Aeromonas_bestiarum_S6_bc6__testmultiplegenomes.RAST.CDS.697 or Aeromonas_bestiarum_S6_bc6__testmultiplegenomes.RAST.CDS.1915 or Aeromonas_bestiarum_S6_bc6__testmultiplegenomes.RAST.CDS.698 | -
R_rxn08098: D alanyl D alanine DalaDala transport via ABC system periplasm | ATP [cytosol] + H2O [cytosol] + D-Alanyl-D-alanine [extracellular space] → H+ [cytosol] + ADP [cytosol] + Phosphate [cytosol] + D-Alanyl-D-alanine [cytosol] | several | 3.6.3.23 | Aeromonas_bestiarum_S6_bc6__testmultiplegenomes.RAST.CDS.4647 or Aeromonas_bestiarum_S6_bc6__testmultiplegenomes.RAST.CDS.4644 | -
R_rxn08192: ABC 5 RXNcp | ATP [cytosol] + H2O [cytosol] + Cob(I)alamin [extracellular space] → H+ [cytosol] + ADP [cytosol] + Phosphate [cytosol] + Cob(I)alamin [cytosol] | several | 3.6.3.33 | Aeromonas_bestiarum_S6_bc6__testmultiplegenomes.RAST.CDS.3714 or Aeromonas_bestiarum_S6_bc6__testmultiplegenomes.RAST.CDS.1915 or Aeromonas_bestiarum_S6_bc6__testmultiplegenomes.RAST.CDS.697 or Aeromonas_bestiarum_S6_bc6__testmultiplegenomes.RAST.CDS.698 | -
R_rxn08213: TRANS RXN 99cp | Choline [extracellular space] + H+ [extracellular space] ⇌ H+ [cytosol] + Choline [cytosol] | several | - | Aeromonas_bestiarum_S6_bc6__testmultiplegenomes.RAST.CDS.4259 | -
R_rxn08233: Chlorideproton antiport | H+ [cytosol] + 2 Chloride [extracellular space] ⇌ H+ [extracellular space] + 2 Chloride [cytosol] | several | - | Aeromonas_bestiarum_S6_bc6__testmultiplegenomes.RAST.CDS.4460 | -
R_rxn08241: cobalt Co plus 2 transport via diffusion extracellular to periplasm | Co2+ [cytosol] ⇌ Co2+ [extracellular space] | several | - | Aeromonas_bestiarum_S6_bc6__testmultiplegenomes.RAST.CDS.4127 or Aeromonas_bestiarum_S6_bc6__testmultiplegenomes.RAST.CDS.965 | -
R_rxn08475: iron II transport via diffusion extracellular to periplasm | Fe2+ [cytosol] ⇌ Fe2+ [extracellular space] | several | - | Aeromonas_bestiarum_S6_bc6__testmultiplegenomes.RAST.CDS.690 | -
R_rxn08691: hydrogen transport via diffusion extracellular to periplasm | Hydrogen [cytosol] ⇌ Hydrogen [extracellular space] | several | - | unknown gene | -
R_rxn08715: Mercury Hg plus 2 ABC transporter periplasm | ATP [cytosol] + H2O [cytosol] + Mercury charged 2 [cytosol] → H+ [cytosol] + ADP [cytosol] + Phosphate [cytosol] + Mercury charged 2 [extracellular space] | several | - | Aeromonas_bestiarum_S6_bc6__testmultiplegenomes.RAST.CDS.3521 or Aeromonas_bestiarum_S6_bc6__testmultiplegenomes.RAST.CDS.3010 | -
R_rxn08734: hydrogenase ubiquinone 8 2 protons periplasm | 2 H+ [cytosol] + Hydrogen [cytosol] + Ubiquinone-8 [cytosol] → 2 H+ [extracellular space] + Ubiquinol-8 [cytosol] | several | 1.18.99.1 | Aeromonas_bestiarum_S6_bc6__testmultiplegenomes.RAST.CDS.1091 and (Aeromonas_bestiarum_S6_bc6__testmultiplegenomes.RAST.CDS.4339 or Aeromonas_bestiarum_S6_bc6__testmultiplegenomes.RAST.CDS.2001) and Aeromonas_bestiarum_S6_bc6__testmultiplegenomes.RAST.CDS.1094 and Aeromonas_bestiarum_S6_bc6__testmultiplegenomes.RAST.CDS.1092 and Aeromonas_bestiarum_S6_bc6__testmultiplegenomes.RAST.CDS.1093 | -
R_rxn08869: maltohexaose transport via ABC system periplasm | ATP [cytosol] + H2O [cytosol] + Maltohexaose [extracellular space] → H+ [cytosol] + ADP [cytosol] + Phosphate [cytosol] + Maltohexaose [cytosol] | several | - | Aeromonas_bestiarum_S6_bc6__testmultiplegenomes.RAST.CDS.119 or Aeromonas_bestiarum_S6_bc6__testmultiplegenomes.RAST.CDS.1967 | -
R_rxn08995: NMN permease periplasm | NMN [extracellular space] ⇌ NMN [cytosol] | several | - | Aeromonas_bestiarum_S6_bc6__testmultiplegenomes.RAST.CDS.2433 | -
R_rxn09182: 3 phenylpropionate transport via proton symport reversible periplasm | H+ [extracellular space] + Phenylpropanoate [extracellular space] ⇌ H+ [cytosol] + Phenylpropanoate [cytosol] | several | - | Aeromonas_bestiarum_S6_bc6__testmultiplegenomes.RAST.CDS.2648 | -
R_rxn09295: NADP transhydrogenase periplasm | 2 H+ [extracellular space] + NADH [cytosol] + NADP+ [cytosol] → 2 H+ [cytosol] + NAD+ [cytosol] + NADPH [cytosol] | several | 1.6.1.1 | Aeromonas_bestiarum_S6_bc6__testmultiplegenomes.RAST.CDS.3400 or Aeromonas_bestiarum_S6_bc6__testmultiplegenomes.RAST.CDS.3399 or Aeromonas_bestiarum_S6_bc6__testmultiplegenomes.RAST.CDS.3400 | -
R_rxn09690: TRANS RXNBWI 115637cemaizeexpCYS | L-Cysteine [extracellular space] + H+ [extracellular space] ⇌ H+ [cytosol] + L-Cysteine [cytosol] | several | - | unknown gene | -
R_rxn09693: Biotin uptake | Biotin [extracellular space] + H+ [extracellular space] ⇌ H+ [cytosol] + Biotin [cytosol] | several | - | unknown gene | -
R_rxn09696: S adenosylmethionine permease SAM3 | S-Adenosyl-L-methionine [extracellular space] + H+ [extracellular space] ⇌ H+ [cytosol] + S-Adenosyl-L-methionine [cytosol] | several | - | unknown gene | -
R_rxn10122: NADH dehydrogenase ubiquinone 8 35 protons | 4.5 H+ [cytosol] + NADH [cytosol] + Ubiquinone-8 [cytosol] → 3.5 H+ [extracellular space] + NAD+ [cytosol] + Ubiquinol-8 [cytosol] | several | 1.6.5.3 | Aeromonas_bestiarum_S6_bc6__testmultiplegenomes.RAST.CDS.1856 and Aeromonas_bestiarum_S6_bc6__testmultiplegenomes.RAST.CDS.1846 and Aeromonas_bestiarum_S6_bc6__testmultiplegenomes.RAST.CDS.1849 and Aeromonas_bestiarum_S6_bc6__testmultiplegenomes.RAST.CDS.1848 and Aeromonas_bestiarum_S6_bc6__testmultiplegenomes.RAST.CDS.1853 and Aeromonas_bestiarum_S6_bc6__testmultiplegenomes.RAST.CDS.1854 and Aeromonas_bestiarum_S6_bc6__testmultiplegenomes.RAST.CDS.1858 and Aeromonas_bestiarum_S6_bc6__testmultiplegenomes.RAST.CDS.1850 and Aeromonas_bestiarum_S6_bc6__testmultiplegenomes.RAST.CDS.1847 and Aeromonas_bestiarum_S6_bc6__testmultiplegenomes.RAST.CDS.1851 and Aeromonas_bestiarum_S6_bc6__testmultiplegenomes.RAST.CDS.1857 and Aeromonas_bestiarum_S6_bc6__testmultiplegenomes.RAST.CDS.1848 and Aeromonas_bestiarum_S6_bc6__testmultiplegenomes.RAST.CDS.1852 and Aeromonas_bestiarum_S6_bc6__testmultiplegenomes.RAST.CDS.1855 | -
R_rxn10155: L asparate transport via proton symport 3 H | L-Aspartate [extracellular space] + 3 H+ [extracellular space] → 3 H+ [cytosol] + L-Aspartate [cytosol] | several | - | Aeromonas_bestiarum_S6_bc6__testmultiplegenomes.RAST.CDS.2211 or Aeromonas_bestiarum_S6_bc6__testmultiplegenomes.RAST.CDS.2767 | -
R_rxn10157: Succintate transport via proton symport 3 H | 3 H+ [extracellular space] + Succinate [extracellular space] → 3 H+ [cytosol] + Succinate [cytosol] | several | - | Aeromonas_bestiarum_S6_bc6__testmultiplegenomes.RAST.CDS.2211 or Aeromonas_bestiarum_S6_bc6__testmultiplegenomes.RAST.CDS.2767 | -
R_rxn10161: Octadecanoate transport via proton symport | H+ [extracellular space] + Octadecanoate (n-C18:0) [extracellular space] ⇌ H+ [cytosol] + Octadecanoate (n-C18:0) [cytosol] | several | - | Aeromonas_bestiarum_S6_bc6__testmultiplegenomes.RAST.CDS.1338 or Aeromonas_bestiarum_S6_bc6__testmultiplegenomes.RAST.CDS.1339 | -
R_rxn10162: Hexadecanoate transport via proton symport | H+ [extracellular space] + Hexadecanoate (n-C16:0) [extracellular space] ⇌ H+ [cytosol] + Hexadecanoate (n-C16:0) [cytosol] | several | - | Aeromonas_bestiarum_S6_bc6__testmultiplegenomes.RAST.CDS.1338 or Aeromonas_bestiarum_S6_bc6__testmultiplegenomes.RAST.CDS.1339 | -
R_rxn10163: Tetradecanoate transport via proton symport | H+ [extracellular space] + Tetradecanoate (n-C14:0) [extracellular space] ⇌ H+ [cytosol] + Tetradecanoate (n-C14:0) [cytosol] | several | - | Aeromonas_bestiarum_S6_bc6__testmultiplegenomes.RAST.CDS.1339 or Aeromonas_bestiarum_S6_bc6__testmultiplegenomes.RAST.CDS.1338 | -
R_rxn10188: Fucose 1 phosphate transport via phosphate antiport | 2 Phosphate [cytosol] + L-Fucose 1-phosphate [extracellular space] ⇌ 2 Phosphate [extracellular space] + L-Fucose 1-phosphate [cytosol] | several | - | Aeromonas_bestiarum_S6_bc6__testmultiplegenomes.RAST.CDS.383 | -
R_rxn10344: Lead Pb plus 2 ABC transporter | ATP [cytosol] + H2O [cytosol] + Pb [cytosol] → H+ [cytosol] + ADP [cytosol] + Phosphate [cytosol] + Pb [extracellular space] | several | - | Aeromonas_bestiarum_S6_bc6__testmultiplegenomes.RAST.CDS.3010 or Aeromonas_bestiarum_S6_bc6__testmultiplegenomes.RAST.CDS.3521 | -
R_rxn10415: L cystine transport via ABC system | ATP [cytosol] + H2O [cytosol] + L Cystine [extracellular space] ⇌ H+ [cytosol] + ADP [cytosol] + Phosphate [cytosol] + L Cystine [cytosol] | several | 3.A.1.3.- | Aeromonas_bestiarum_S6_bc6__testmultiplegenomes.RAST.CDS.729 or Aeromonas_bestiarum_S6_bc6__testmultiplegenomes.RAST.CDS.728 or Aeromonas_bestiarum_S6_bc6__testmultiplegenomes.RAST.CDS.727 | -
R_rxn10471: Methane Transport | Methane [extracellular space] ⇌ Methane [cytosol] | several | - | unknown gene | -
R_rxn10570: Methanol diffusion | Methanol [extracellular space] ⇌ Methanol [cytosol] | several | - | unknown gene | -
R_rxn11268: phosphate ABC transporter permease protein | H+ [cytosol] + Diphosphate [cytosol] → H+ [extracellular space] + Diphosphate [extracellular space] | several | - | Aeromonas_bestiarum_S6_bc6__testmultiplegenomes.RAST.CDS.1298 or Aeromonas_bestiarum_S6_bc6__testmultiplegenomes.RAST.CDS.4205 | -
R_rxn12666: Pyridoxal transport | Pyridoxal [extracellular space] ⇌ Pyridoxal [cytosol] | several | - | unknown gene | -
R_rxn12848: Gly Cys ABC transporters | ATP [cytosol] + H2O [cytosol] + glycys [extracellular space] → H+ [cytosol] + ADP [cytosol] + Phosphate [cytosol] + glycys [cytosol] | several | 3.A.1.5.- | Aeromonas_bestiarum_S6_bc6__testmultiplegenomes.RAST.CDS.891 or Aeromonas_bestiarum_S6_bc6__testmultiplegenomes.RAST.CDS.892 | -
R_rxn18486: ATP phosphohydrolase disaccharide importing | ATP [cytosol] + H2O [cytosol] + N,N'-diacetylchitobiose [extracellular space] → H+ [cytosol] + ADP [cytosol] + Phosphate [cytosol] + N,N'-diacetylchitobiose [cytosol] | several | 3.6.3.18 | Aeromonas_bestiarum_S6_bc6__testmultiplegenomes.RAST.CDS.254 or Aeromonas_bestiarum_S6_bc6__testmultiplegenomes.RAST.CDS.258 or Aeromonas_bestiarum_S6_bc6__testmultiplegenomes.RAST.CDS.257 or Aeromonas_bestiarum_S6_bc6__testmultiplegenomes.RAST.CDS.255 or Aeromonas_bestiarum_S6_bc6__testmultiplegenomes.RAST.CDS.256 | -
R_rxn05151: ATP phosphohydrolase polar amino acid importing | ATP [cytosol] + H2O [cytosol] + L-Lysine [extracellular space] → H+ [cytosol] + ADP [cytosol] + Phosphate [cytosol] + L-Lysine [cytosol] | several | 3.6.3.21 | Aeromonas_bestiarum_S6_bc6__testmultiplegenomes.RAST.CDS.1948 | -
R_rxn05305: L lysine transport out via proton antiport reversible | H+ [extracellular space] + L-Lysine [cytosol] ⇌ H+ [cytosol] + L-Lysine [extracellular space] | several | - | Aeromonas_bestiarum_S6_bc6__testmultiplegenomes.RAST.CDS.3583 or Aeromonas_bestiarum_S6_bc6__testmultiplegenomes.RAST.CDS.3649 or Aeromonas_bestiarum_S6_bc6__testmultiplegenomes.RAST.CDS.4682 or Aeromonas_bestiarum_S6_bc6__testmultiplegenomes.RAST.CDS.3798 or Aeromonas_bestiarum_S6_bc6__testmultiplegenomes.RAST.CDS.434 or Aeromonas_bestiarum_S6_bc6__testmultiplegenomes.RAST.CDS.4383 or Aeromonas_bestiarum_S6_bc6__testmultiplegenomes.RAST.CDS.4382 | -
R_rxn08187: LysineCadaverine antiporter periplasm | H+ [extracellular space] + L-Lysine [extracellular space] + 1,5-Diaminopentane [cytosol] ⇌ H+ [cytosol] + 1,5-Diaminopentane [extracellular space] + L-Lysine [cytosol] | several | - | Aeromonas_bestiarum_S6_bc6__testmultiplegenomes.RAST.CDS.145 | -
R_rxn05161: nonpolar amino acid transporting ATPase | ATP [cytosol] + H2O [cytosol] + L-Leucine [extracellular space] → H+ [cytosol] + ADP [cytosol] + Phosphate [cytosol] + L-Leucine [cytosol] | several | 3.6.3.22 | Aeromonas_bestiarum_S6_bc6__testmultiplegenomes.RAST.CDS.3578 or Aeromonas_bestiarum_S6_bc6__testmultiplegenomes.RAST.CDS.3580 or Aeromonas_bestiarum_S6_bc6__testmultiplegenomes.RAST.CDS.3576 or Aeromonas_bestiarum_S6_bc6__testmultiplegenomes.RAST.CDS.3577 or Aeromonas_bestiarum_S6_bc6__testmultiplegenomes.RAST.CDS.3581 | -
R_rxn13339: L leucine transport in via proton antiport vacuolar | H+ [extracellular space] + L-Leucine [cytosol] ⇌ H+ [cytosol] + L-Leucine [extracellular space] | several | - | Aeromonas_bestiarum_S6_bc6__testmultiplegenomes.RAST.CDS.152 | -
R_rxn05243: TRANS RXNBWI 115637cemaizeexpLEU | H+ [extracellular space] + L-Leucine [extracellular space] → H+ [cytosol] + L-Leucine [cytosol] | several | - | unknown gene | -
R_rxn05165: nonpolar amino acid transporting ATPase | ATP [cytosol] + H2O [cytosol] + L-Proline [extracellular space] → H+ [cytosol] + ADP [cytosol] + Phosphate [cytosol] + L-Proline [cytosol] | several | 3.6.3.22 | Aeromonas_bestiarum_S6_bc6__testmultiplegenomes.RAST.CDS.4590 or Aeromonas_bestiarum_S6_bc6__testmultiplegenomes.RAST.CDS.4591 or Aeromonas_bestiarum_S6_bc6__testmultiplegenomes.RAST.CDS.4592 | -
R_rxn05221: Na plus Proline L symporter | Sodium [extracellular space] + L-Proline [extracellular space] ⇌ L-Proline [cytosol] + Sodium [cytosol] | several | - | Aeromonas_bestiarum_S6_bc6__testmultiplegenomes.RAST.CDS.4392 | -
R_rxn05638: TRANS RXNBWI 115637cemaizeexpPRO | H+ [cytosol] + L-Proline [cytosol] → H+ [extracellular space] + L-Proline [extracellular space] | several | - | Aeromonas_bestiarum_S6_bc6__testmultiplegenomes.RAST.CDS.3986 | -
R_rxn09193: L proline transport via diffusion extracellular to periplasm | L-Proline [cytosol] → L-Proline [extracellular space] | several | - | Aeromonas_bestiarum_S6_bc6__testmultiplegenomes.RAST.CDS.3986 | -
R_rxn05168: nonpolar amino acid transporting ATPase | ATP [cytosol] + H2O [cytosol] + L-Valine [extracellular space] → H+ [cytosol] + ADP [cytosol] + Phosphate [cytosol] + L-Valine [cytosol] | several | 3.6.3.22 | Aeromonas_bestiarum_S6_bc6__testmultiplegenomes.RAST.CDS.3578 or Aeromonas_bestiarum_S6_bc6__testmultiplegenomes.RAST.CDS.3580 or Aeromonas_bestiarum_S6_bc6__testmultiplegenomes.RAST.CDS.3576 or Aeromonas_bestiarum_S6_bc6__testmultiplegenomes.RAST.CDS.3577 or Aeromonas_bestiarum_S6_bc6__testmultiplegenomes.RAST.CDS.3581 | -
R_rxn44043: L valine proton antiport | H+ [extracellular space] + L-Valine [cytosol] ⇌ H+ [cytosol] + L-Valine [extracellular space] | several | - | Aeromonas_bestiarum_S6_bc6__testmultiplegenomes.RAST.CDS.152 | -
R_rxn05669: TRANS RXNBWI 115637cemaizeexpVAL | H+ [extracellular space] + L-Valine [extracellular space] → H+ [cytosol] + L-Valine [cytosol] | several | - | unknown gene | -
R_rxn05175: spermidine transport via ABC system | ATP [cytosol] + H2O [cytosol] + Spermidine [extracellular space] → H+ [cytosol] + ADP [cytosol] + Phosphate [cytosol] + Spermidine [cytosol] | several | 3.6.3.31 | (Aeromonas_bestiarum_S6_bc6__testmultiplegenomes.RAST.CDS.3467 and Aeromonas_bestiarum_S6_bc6__testmultiplegenomes.RAST.CDS.3466 and Aeromonas_bestiarum_S6_bc6__testmultiplegenomes.RAST.CDS.3465) or Aeromonas_bestiarum_S6_bc6__testmultiplegenomes.RAST.CDS.4162 or Aeromonas_bestiarum_S6_bc6__testmultiplegenomes.RAST.CDS.4165 or Aeromonas_bestiarum_S6_bc6__testmultiplegenomes.RAST.CDS.4164 or Aeromonas_bestiarum_S6_bc6__testmultiplegenomes.RAST.CDS.4163 | -
R_rxn05652: spermidine transport in via proton antiport | H+ [extracellular space] + Spermidine [cytosol] ⇌ H+ [cytosol] + Spermidine [extracellular space] | several | - | Aeromonas_bestiarum_S6_bc6__testmultiplegenomes.RAST.CDS.4452 or Aeromonas_bestiarum_S6_bc6__testmultiplegenomes.RAST.CDS.4451 | -
R_rxn05179: nonpolar amino acid transporting ATPase | ATP [cytosol] + H2O [cytosol] + L-Isoleucine [extracellular space] → H+ [cytosol] + ADP [cytosol] + Phosphate [cytosol] + L-Isoleucine [cytosol] | several | 3.6.3.22 | Aeromonas_bestiarum_S6_bc6__testmultiplegenomes.RAST.CDS.3578 or Aeromonas_bestiarum_S6_bc6__testmultiplegenomes.RAST.CDS.3580 or Aeromonas_bestiarum_S6_bc6__testmultiplegenomes.RAST.CDS.3576 or Aeromonas_bestiarum_S6_bc6__testmultiplegenomes.RAST.CDS.3577 or Aeromonas_bestiarum_S6_bc6__testmultiplegenomes.RAST.CDS.3581 | -
R_rxn13321: L isoleucine transport in via proton antiport vacuolar | H+ [extracellular space] + L-Isoleucine [cytosol] ⇌ H+ [cytosol] + L-Isoleucine [extracellular space] | several | - | Aeromonas_bestiarum_S6_bc6__testmultiplegenomes.RAST.CDS.152 | -
R_rxn05244: TRANS RXNBWI 115637cemaizeexpILE | H+ [extracellular space] + L-Isoleucine [extracellular space] → H+ [cytosol] + L-Isoleucine [cytosol] | several | - | unknown gene | -
R_rxn05219: nonpolar amino acid transporting ATPase | ATP [cytosol] + H2O [cytosol] + L-Methionine [extracellular space] → H+ [cytosol] + ADP [cytosol] + Phosphate [cytosol] + L-Methionine [cytosol] | several | 3.6.3.22 | ((Aeromonas_bestiarum_S6_bc6__testmultiplegenomes.RAST.CDS.2710 or Aeromonas_bestiarum_S6_bc6__testmultiplegenomes.RAST.CDS.756) and Aeromonas_bestiarum_S6_bc6__testmultiplegenomes.RAST.CDS.2709 and (Aeromonas_bestiarum_S6_bc6__testmultiplegenomes.RAST.CDS.292 or Aeromonas_bestiarum_S6_bc6__testmultiplegenomes.RAST.CDS.294)) or Aeromonas_bestiarum_S6_bc6__testmultiplegenomes.RAST.CDS.2708 | -
R_rxn05615: L methionine transport out via proton antiport | H+ [extracellular space] + L-Methionine [cytosol] ⇌ H+ [cytosol] + L-Methionine [extracellular space] | several | - | Aeromonas_bestiarum_S6_bc6__testmultiplegenomes.RAST.CDS.152 | -
R_rxn09672: TRANS RXNBWI 115637cemaizeexpMET | H+ [extracellular space] + L-Methionine [extracellular space] → H+ [cytosol] + L-Methionine [cytosol] | several | - | unknown gene | -
R_rxn05297: TRANS RXNBWI 115637cemaizeexpGLT | H+ [cytosol] + L-Glutamate [cytosol] → L-Glutamate [extracellular space] + H+ [extracellular space] | several | - | Aeromonas_bestiarum_S6_bc6__testmultiplegenomes.RAST.CDS.1343 | -
R_rxn05298: Na plus glutamate symport | L-Glutamate [extracellular space] + Sodium [extracellular space] ⇌ L-Glutamate [cytosol] + Sodium [cytosol] | several | - | Aeromonas_bestiarum_S6_bc6__testmultiplegenomes.RAST.CDS.3927 or Aeromonas_bestiarum_S6_bc6__testmultiplegenomes.RAST.CDS.4601 | -
R_rxn05308: Pantothenate reversible transport via proton symport | H+ [cytosol] + pnto_R [cytosol] → H+ [extracellular space] + pnto_R [extracellular space] | several | - | unknown gene | -
R_rxn09165: TRANS RXN 117cp | Sodium [extracellular space] + pnto_R [extracellular space] ⇌ pnto_R [cytosol] + Sodium [cytosol] | several | - | Aeromonas_bestiarum_S6_bc6__testmultiplegenomes.RAST.CDS.4616 | -
R_rxn05528: Copper transporting ATPase | ATP [cytosol] + H2O [cytosol] + Copper [cytosol] → H+ [cytosol] + ADP [cytosol] + Phosphate [cytosol] + Copper [extracellular space] | several | 3.6.3.-, 3.6.3.4, 3.A.3.-.- | Aeromonas_bestiarum_S6_bc6__testmultiplegenomes.RAST.CDS.3521 or Aeromonas_bestiarum_S6_bc6__testmultiplegenomes.RAST.CDS.1226 or Aeromonas_bestiarum_S6_bc6__testmultiplegenomes.RAST.CDS.3010 | -
R_rxn10481: Copper transport via ABC system | ATP [cytosol] + H2O [cytosol] + Copper [extracellular space] → H+ [cytosol] + ADP [cytosol] + Phosphate [cytosol] + Copper [cytosol] | several | - | Aeromonas_bestiarum_S6_bc6__testmultiplegenomes.RAST.CDS.3010 or Aeromonas_bestiarum_S6_bc6__testmultiplegenomes.RAST.CDS.1226 or Aeromonas_bestiarum_S6_bc6__testmultiplegenomes.RAST.CDS.3521 | -
R_rxn05616: TRANS RXN 141ce | Magnesium [cytosol] ⇌ Magnesium [extracellular space] | several | 1.A.35.-.- | Aeromonas_bestiarum_S6_bc6__testmultiplegenomes.RAST.CDS.965 or Aeromonas_bestiarum_S6_bc6__testmultiplegenomes.RAST.CDS.4127 | -
R_rxn08924: Mg2 plus importing ATPase | ATP [cytosol] + H2O [cytosol] + Magnesium [extracellular space] → H+ [cytosol] + ADP [cytosol] + Phosphate [cytosol] + Magnesium [cytosol] | several | 3.6.3.2, 7.2.2.m | unknown gene | -